XMP biosynthesis via de novo pathway in Flavobacterium limnosediminis JC2902

Class: Purine metabolism. Proteins placed by automatic annotation (unreviewed entries).

Sub-pathway: XMP from IMP
Step 1 of 1: IMP dehydrogenase (EC 1.1.1.205). Genes: guaB (FLJC2902T_19150, V6SLJ4)
  IMP + NAD(+) + H2O = XMP + NADH + H(+) [RHEA:11708]
